A KEGG organism pathway
Organism: Methylibium petroleiphilum (Prokaryotes > Bacteria > Betaproteobacteria > Methylibium)
Projected from a reference pathway through KEGG orthologs, so not all of it need apply to this organism.

Reaction sequence 1:
1) L-Tyrosine <=> 3-(4-Hydroxyphenyl)pyruvate. L-Tyrosine + 2-Oxoglutarate <=> 3-(4-Hydroxyphenyl)pyruvate + L-Glutamate (R00734, EC 2.6.1.57, 2.6.1.9). Catalysed by histidinol-phosphate aminotransferase: Mpe_A0832, hisC (Mpe_B0517); aromatic-amino-acid transaminase: Mpe_A2293, Mpe_A3682.
2) 3-(4-Hydroxyphenyl)pyruvate => Homogentisate. 3-(4-Hydroxyphenyl)pyruvate + Oxygen <=> Homogentisate + CO2 (R02521, EC 1.13.11.27). Catalysed by 4-hydroxyphenylpyruvate dioxygenase: Mpe_A0346.
3) Homogentisate => 4-Maleylacetoacetate. Homogentisate + Oxygen <=> 4-Maleylacetoacetate (R02519, EC 1.13.11.5). Catalysed by homogentisate 1,2-dioxygenase: Mpe_A0876.
4) 4-Maleylacetoacetate <=> 4-Fumarylacetoacetate (R03181, EC 5.2.1.2). Catalysed by maleylacetoacetate isomerase: Mpe_A1872.
5) 4-Fumarylacetoacetate => Acetoacetate + Fumarate. Acetoacetate + Fumarate <=> 4-Fumarylacetoacetate + H2O (R01364, EC 3.7.1.2). Catalysed by fumarylacetoacetate (FAA) hydrolase: Mpe_A3633.

Further reactions:
  3,4-Dihydroxy-L-phenylalanine => Dopamine. 3,4-Dihydroxy-L-phenylalanine <=> Dopamine + CO2 (R02080, EC 4.1.1.28). Catalysed by aromatic-L-amino-acid/L-tryptophan decarboxylase: Mpe_A3338.
  L-Tyrosine => Tyramine. L-Tyrosine <=> Tyramine + CO2 (R00736, EC 4.1.1.28). Catalysed by aromatic-L-amino-acid/L-tryptophan decarboxylase: Mpe_A3338.
  3-Fumarylpyruvate => Pyruvate + Fumarate. 3-Fumarylpyruvate + H2O <=> Fumarate + Pyruvate (R01085, EC 3.7.1.20). Catalysed by fumarylpyruvate hydrolase: Mpe_A1873.
  2,4-Dihydroxyhept-2-enedioate => Succinate semialdehyde. Succinate semialdehyde + Pyruvate <=> 2,4-Dihydroxyhept-2-enedioate (R01647, EC 4.1.2.52). Catalysed by 4-hydroxy-2-oxoheptanedioate aldolase: Mpe_A0974.
  Succinate semialdehyde => Succinate. Succinate semialdehyde + NAD+ + H2O <=> Succinate + NADH + H+ (R00713, EC 1.2.1.16). Catalysed by succinate-semialdehyde dehydrogenase / glutarate-semialdehyde dehydrogenase: Mpe_A2324.
  Succinate semialdehyde => Succinate. Succinate semialdehyde + NADP+ + H2O <=> Succinate + NADPH + H+ (R00714, EC 1.2.1.16, 1.2.1.79). Catalysed by succinate-semialdehyde dehydrogenase / glutarate-semialdehyde dehydrogenase: Mpe_A2324.

Name of this pathway: Tyrosine metabolism - Methylibium petroleiphilum
KEGG pathway mpt00350
Class: Metabolism > Amino acid metabolism

Modules complete in this genome:
  Tyrosine degradation, tyrosine => homogentisate (M00044)
